Predicted complex RBM11-SLC4A1AP
Organism: Homo sapiens
Complex Portal accession: CPX-23219

Components:
- RBM11 (Splicing regulator RBM11, UniProt P57052)
- SLC4A1AP (Kanadaptin, UniProt Q9BWU0)

hu.MAP: huMAP3_04828.1
Evidence: machine learning method evidence used in automatic assertion (ECO:0008004)